Type IVB secretion/DNA transfer system in Chryseotalea WA131a

Genome GCA_025370075.1 (Bacteroidota); 1 of 7 orthologous groups present.

- DotG, Type IVB secretion/DNA transfer system protein DotG/IcmE, contains pentapeptide repeats (COG1357): KA713_01905 (UXE67385.1, 281 aa)
Not found in this genome: DotC (COG6034), DotD (COG6035), DotE (COG6036), DotF (COG6037), DotH (COG6038), DotN (COG6039)
